# Ano7
Organism: Mus musculus (translated from human by orthology)
Identifier: Q14AT5
Protein name: Anoctamin-7

Regulation collected from pathway and interaction resources:
Ar (Androgen receptor) activates Ano7 [SPIKE; PMID 15761874]
Znf263 (Zinc finger protein 263) regulates transcription of Ano7 [PAZAR, ReMap, DoRothEA confidence B; PMID 19887448]